A KEGG organism pathway
Organism: Streptomyces nojiriensis (Prokaryotes > Bacteria > Actinomycetota > Streptomyces)
The steps and any description are KEGG's general ones. This genome's genes are matched to them by orthology.
Only part of this genome's gene assignments is listed here.

Reactions:
  L-Selenocysteine => L-Alanine + Hydrogen selenide. L-Selenocysteine + Reduced acceptor <=> Hydrogen selenide + L-Alanine + Acceptor (R03599, EC 4.4.1.16). Catalysed by cysteine desulfurase / selenocysteine lyase: csd_2 (JYK04_02562).
  Selenate => Adenylyl selenate. ATP + Selenate <=> Diphosphate + Adenylyl selenate (R04929, EC 2.7.7.4). Catalysed by sulfate adenylyltransferase subunit 1: cysNC (JYK04_06501); sulfate adenylyltransferase subunit 2: cysD (JYK04_06502).
  Se-Methyl-L-selenocysteine => Methaneselenol. Se-Methyl-L-selenocysteine + H2O <=> Pyruvate + Ammonia + Methaneselenol (R09366, EC 4.4.1.1). Catalysed by cystathionine gamma-lyase: metC (JYK04_04355).
  L-Selenocysteine => L-Selenocystathionine. O-Phosphorylhomoserine + L-Selenocysteine <=> L-Selenocystathionine + Orthophosphate (R04944, EC 2.5.1.48). Catalysed by cystathionine gamma-synthase: metB (JYK04_05324).
  Selenohomocysteine => L-Selenomethionine. Selenohomocysteine + 5-Methyltetrahydropteroyltri-L-glutamate <=> L-Selenomethionine + Tetrahydropteroyltri-L-glutamate (R09365, EC 2.1.1.13, 2.1.1.14). Catalysed by 5-methyltetrahydrofolate--homocysteine methyltransferase: metH (JYK04_02312); 5-methyltetrahydropteroyltriglutamate--homocysteine methyltransferase: metE (JYK04_01866).
  L-Selenomethionine => Methaneselenol. L-Selenomethionine + H2O <=> Methaneselenol + Ammonia + 2-Oxobutanoate (R04770, EC 4.4.1.1). Catalysed by cystathionine gamma-lyase: metC.
  L-Selenomethionine => Selenomethionyl-tRNA(Met). ATP + L-Selenomethionine + tRNA(Met) <=> AMP + Diphosphate + Selenomethionyl-tRNA(Met) (R04773, EC 6.1.1.10). Catalysed by methionyl-tRNA synthetase: metG_1 (JYK04_04427), metG_2 (JYK04_06807).
  L-Selenocysteine => L-Selenocystathionine. O-Succinyl-L-homoserine + L-Selenocysteine <=> L-Selenocystathionine + Succinate (R04946, EC 2.5.1.48). Catalysed by cystathionine gamma-synthase: metB.
  Selenate => Selenite. Selenite + H2O + Ferricytochrome c <=> Selenate + Ferrocytochrome c (R07229, EC 1.97.1.9). Catalysed by putative selenate reductase molybdopterin-binding subunit: xdhA_2 (JYK04_06495), xdhA_3 (JYK04_07051).
  Selenite => Hydrogen selenide. Hydrogen selenide + 3 NADP+ + 3 H2O <=> Selenite + 3 NADPH + 5 H+ (R03596, EC 1.8.1.9). Catalysed by thioredoxin reductase (NADPH): trxB_1 (JYK04_01339), trxB_2 (JYK04_02120), trxB_3 (JYK04_04384), trxB_5 (JYK04_07561).
  Methylselenic acid => Methaneselenol. 2 NADPH + 2 H+ + Methylselenic acid <=> 2 NADP+ + 2 H2O + Methaneselenol (R09372, EC 1.8.1.9). Catalysed by thioredoxin reductase (NADPH): trxB_1, trxB_2, trxB_3, trxB_5.

This pathway is Selenocompound metabolism - Streptomyces nojiriensis.
KEGG pathway snf00450
Class: Metabolism > Metabolism of other amino acids
